Carbohydrate-active enzymes of one genome, by CAZy family (locus or protein name [GenBank protein]).
Glycoside Hydrolases (GH) in 15 proteins; GlycosylTransferases (GT) in 15 proteins; Carbohydrate Esterases (CE) in 4 proteins; Carbohydrate-Binding Modules (CBM) in 4 proteins

GH2
  CC1_00820 [CBK79059.1]
GH3
  CC1_10950 (fragment) [CBK79920.1]
GH13
  CC1_10870 [CBK79914.1]
  CC1_17010 [CBK80455.1]
GH18
  CC1_15300 [CBK80304.1]
GH23
  CC1_02290 [CBK79184.1]
  CC1_09700 [CBK79810.1]
  CC1_09020 [CBK79756.1]
  CC1_20050 [CBK80729.1]
GH25+CBM13+CBM13
  CC1_07690 [CBK79644.1]
GH25+CBM50
  CC1_19570 [CBK80688.1]
GH33
  CC1_03920 [CBK79325.1]
GH77
  CC1_12760 [CBK80077.1]
GH190
  CC1_32350 [CBK81777.1]
GT2
  CC1_04090 [CBK79342.1]
  CC1_07560 [CBK79631.1]
  CC1_04350 [CBK79364.1]
  CC1_07320 [CBK79612.1]
GT4
  CC1_04070 [CBK79340.1]
  CC1_04080 [CBK79341.1]
  CC1_04330 [CBK79362.1]
GT5
  CC1_01310 [CBK79106.1]
GT28
  CC1_12360 [CBK80045.1]
GT35
  CC1_28260 [CBK81432.1]
GT51
  CC1_00870 [CBK79064.1]
  CC1_21840 [CBK80882.1]
GT119
  CC1_23010 [CBK80977.1]
  CC1_18100 [CBK80553.1]
  CC1_18530 [CBK80592.1]
CE4
  CC1_24710 [CBK81124.1]
  CC1_33480 [CBK81881.1]
  CC1_32590 [CBK81798.1]
CE9
  CC1_13310 [CBK80127.1]
CBM13+CBM13
  CC1_07570 [CBK79632.1]
CBM48+GH13
  CC1_11950 [CBK80008.1]

Name of this entry: Pseudocoprococcus catus GD/7.